AGORA2 Butyrivibrio proteoclasticus B316: Unassigned
Organism: Butyrivibrio proteoclasticus B316
4 reactions and 5 genes.

1. Oxaloacetate Decarboxylase (OAADC), EC 1.1.1.38, 1.1.1.40, 4.1.1.-, 4.1.1.3
   H+ + Oxaloacetate => CO2 + Pyruvate  (cytosol)
   Genes: (BPR_RS06245 or BPR_RS06255) or BPR_RS06250

2. ATP:(R)-Glycerate 3-Phosphotransferase Ec:2.7.1.31 (r0339)
   ATP + D-glycerate => 3-Phospho-D-glycerate + ADP + H+  (cytosol)
   Genes: BPR_RS00700

3. Isocitrate:NADP+ Oxidoreductase (Decarboxylating) Ec:1.1.1.42 (r0422)
   Isocitrate + NADP+ <=> oxalatosuccinate(3-) + H+ + NADPH  (cytosol)
   Genes: BPR_RS05630

4. Oxalosuccinate:NADP+ Oxidoreductase (Decarboxylating) Ec:1.1.1.42 (r0082)
   oxalatosuccinate(3-) + H+ => 2-Oxoglutarate + CO2  (cytosol)
   Genes: BPR_RS05630

Genes: BPR_RS06245, BPR_RS06255, BPR_RS06250, BPR_RS05630, BPR_RS00700